Organism: Salmonella paratyphi B (strain ATCC BAA-1250 / SPB7)
Category: Metabolite Pathway / Metabolic
Propagated by homology from SMP0002039

## Summary
The process of oleic acid B-oxidation starts with a 2-trans,5-cis-tetradecadienoyl-CoA that can be either be processed by an enoyl-CoA hydratase by interacting with a water molecules resulting in a 3-hydroxy-5-cis-tetradecenoyl-CoA, which can be oxidized in the fatty acid beta-oxidation. On the other hand 2-trans,5-cis-tetradecadienoyl-CoA can become a 3-trans,5-cis-tetradecadienoyl-CoA through a isomerase. This results interact with a water molecule through a acyl-CoA thioesterase resulting in a hydrogen ion, a coenzyme A and a 3,5-tetradecadienoate

## Proteins
Fatty acid oxidation complex subunit alpha

## Genes in the diagram
fadJ, SPAB_03122

## Compounds and other labels in the diagram
2-trans,5-cis-tetradecadienoyl-CoA; 3,5-tetradecadienoate; 3,5-Tetradecadienoyl-CoA; 3-hydroxy-5-cis-tetradecenoyl-CoA; Coenzyme A; Fatty acid; Hydrogen Ion; Protein; Water

Pathway: Oleic Acid Oxidation (SMP0462416)